EMBL GEMs Weissella bombi R 53094: Inorganic Ion Transport and Metabolism
Organism: Weissella bombi R 53094
13 reactions and 4 genes.
The model file names no subsystems; reactions are grouped by the subsystem or pathway that their identifiers have in BiGG, VMH, KEGG or MetaCyc, so a group may be only a fragment of its pathway.

1. Chloride transport out via proton antiport (2:1) (periplasm) (CLt3_2pp)
   H+ [cytosol] + 2 Chloride [periplasm] => 2 Chloride [cytosol] + H+ [periplasm]
   Genes: WP_092462910.1

2. Iron (II) transport via ABC system (periplasm) (FE2abcpp)
   ATP [cytosol] + H2O [cytosol] + Fe2+ [periplasm] => ADP [cytosol] + Fe2+ [cytosol] + H+ [cytosol] + Phosphate [cytosol]
   Genes: WP_092461738.1

3. Hydrogen sulfide oxidation (H2SO)
   Hydrogen sulfide + 2 O2 => 2 H+ + Sulfate  (cytosol)

4. Magnesium (Mg+2) ABC transporter (ubtake, periplasm) (MG2uabcpp), EC 3.6.3.2
   ATP [cytosol] + H2O [cytosol] + Magnesium [periplasm] => ADP [cytosol] + H+ [cytosol] + Magnesium [cytosol] + Phosphate [cytosol]
   Genes: WP_092463282.1

5. Ammonia reversible transport (periplasm) (NH4tpp)
   Ammonium [periplasm] <=> Ammonium [cytosol]
   Genes: none (spontaneous)

6. Nickle (Ni+2) transport out via proton antiport (periplasm) (NI2t3pp)
   Nickel [cytosol] + H+ [periplasm] => H+ [cytosol] + Nickel [periplasm]
   Genes: WP_092463276.1

7. Phosphate transport via ABC system (uptake, periplasm) (PIuabcpp), EC 3.6.3.27
   ATP [cytosol] + H2O [cytosol] + Phosphate [periplasm] => ADP [cytosol] + H+ [cytosol] + 2 Phosphate [cytosol]

8. Cobalt II transport via ABC system periplasm I (Cobalt2abcppI)
   ATP [cytosol] + H2O [cytosol] + Co2+ [periplasm] => ADP [cytosol] + Co2+ [cytosol] + H+ [cytosol] + Phosphate [cytosol]

9. Cobalt (Co+2) transport out via proton antiport (periplasm) (COBALT2t3pp)
   Co2+ [cytosol] + H+ [periplasm] => H+ [cytosol] + Co2+ [periplasm]
   Genes: WP_092463276.1

10. Manganese (Mn+2) transport out via proton antiport (periplasm) (MN2t3pp)
   Mn2+ [cytosol] + H+ [periplasm] => H+ [cytosol] + Mn2+ [periplasm]
   Genes: WP_092463276.1

11. Manganese transport in via permease (no H+) (MN2tpp)
   Mn2+ [periplasm] => Mn2+ [cytosol]

12. Zinc (Zn+2) transport out via proton antiport (periplasm) (ZN2t3pp)
   Zinc [cytosol] + H+ [periplasm] => H+ [cytosol] + Zinc [periplasm]
   Genes: WP_092463276.1

13. Zinc transport in via permease (no H+) (ZN2tpp)
   Zinc [periplasm] => Zinc [cytosol]